Organism: Brachybacterium vulturis. Proteins placed by automatic annotation (unreviewed entries).

Sub-pathway: ppGpp from GTP
Step 1 of 2: GTP diphosphokinase (EC 2.7.6.5). Genes: CFK38_12590 (A0A291GQ89)
  GTP + ATP = guanosine 3'-diphosphate 5'-triphosphate + AMP [RHEA:22088]

Pathway: ppGpp biosynthesis (purine metabolism) in Brachybacterium vulturis.
